Organism: Oryza sativa ssp. japonica
Source: MapMan bin assignment (PLAZA 5.0)

Genes assigned to this bin (1):
- LOC4330807 (uncharacterized LOC4330807)

MapMan bin: Cell cycle organisation > DNA replication > telomere replication > telomerase ribonucleoprotein complex > associated TERT:POT-interacting component ARM
Identifier: 13.2.5.1.3
Parent bin: Cell cycle organisation > DNA replication > telomere replication > telomerase ribonucleoprotein complex
